IMP biosynthesis via salvage pathway in Sinobaca qinghaiensis

Class: Purine metabolism. Proteins placed by automatic annotation (unreviewed entries).

Sub-pathway: IMP from hypoxanthine
Step 1 of 1: hypoxanthine phosphoribosyltransferase (EC 2.4.2.8). Genes: ATL39_0013 (A0A419VU16)
  IMP + diphosphate = hypoxanthine + 5-phospho-alpha-D-ribose 1-diphosphate [RHEA:17973]
  GMP + diphosphate = guanine + 5-phospho-alpha-D-ribose 1-diphosphate [RHEA:25424]
